Pathway: Nicotinate and nicotinamide metabolism - Sulfolobus sp. E11-6
KEGG pathway sulo00760
Organism: Sulfolobus sp. E11-6 (Prokaryotes > Archaea > Thermoproteota > Sulfolobus)
The steps and any description are KEGG's general ones. This genome's genes are matched to them by orthology.
Class: Metabolism > Metabolism of cofactors and vitamins

NAD biosynthesis, aspartate => quinolinate => NAD (module M00115, partly present):
1) L-Aspartate => Iminoaspartate. L-Aspartate + Oxygen <=> Iminoaspartate + Hydrogen peroxide (R00481, EC 1.4.3.16). Catalysed by L-aspartate oxidase: GFS33_12330.
2) Iminoaspartate => Quinolinate. Quinolinate + 2 H2O + Orthophosphate <=> Iminoaspartate + Glycerone phosphate (R04292, EC 2.5.1.72). Catalysed by quinolinate synthase: nadA (GFS33_12325).
3) Quinolinate => Nicotinate D-ribonucleotide. Reaction R03348. No gene is listed for this step.
4) Nicotinate D-ribonucleotide <=> Deamino-NAD+. ATP + Nicotinate D-ribonucleotide <=> Diphosphate + Deamino-NAD+ (R03005, EC 2.7.7.1). Catalysed by nicotinamide-nucleotide adenylyltransferase: GFS33_02155.
5) Deamino-NAD+ => NAD+. ATP + Deamino-NAD+ + Ammonia <=> AMP + Diphosphate + NAD+ (R00189, EC 6.3.1.5). Catalysed by NAD+ synthase: GFS33_06670.

Further reactions:
* Methylitaconate <=> 2,3-Dimethylmaleate (R03070, EC 5.3.3.6). Catalysed by methylitaconate Delta-isomerase: GFS33_09930.
* (2R,3S)-2,3-Dimethylmalate <=> Propanoate + Pyruvate (R01355, EC 4.1.3.32). Catalysed by 2,3-dimethylmalate lyase: GFS33_07745.
* Nicotinate D-ribonucleotide <=> Nicotinate. Nicotinate D-ribonucleotide + Diphosphate + ADP + Orthophosphate <=> Nicotinate + 5-Phospho-alpha-D-ribose 1-diphosphate + ATP + H2O + H+ (R01724, EC 6.3.4.21). Catalysed by nicotinate phosphoribosyltransferase: GFS33_01635.
* Nicotinamide D-ribonucleotide <=> NAD+. ATP + Nicotinamide D-ribonucleotide <=> Diphosphate + NAD+ (R00137, EC 2.7.7.1). Catalysed by nicotinamide-nucleotide adenylyltransferase: GFS33_02155.
* NAD+ => NADP+. ATP + NAD+ <=> ADP + NADP+ (R00104, EC 2.7.1.23). Catalysed by NAD+ kinase: GFS33_06910.
* NAD+ => Nicotinamide. NAD+ + Histone N6-acetyl-L-lysine + H2O <=> Nicotinamide + Histone-L-lysine + O-Acetyl-ADP-ribose + H+ (R10633, EC 2.3.1.286). Catalysed by NAD-dependent protein deacetylase/lipoamidase: GFS33_08330.
* NAD+ => Nicotinamide. NAD+ + Protein N6-acetyl-L-lysine + H2O <=> Nicotinamide + Protein lysine + O-Acetyl-ADP-ribose + H+ (R10634, EC 2.3.1.286). Catalysed by NAD-dependent protein deacetylase/lipoamidase: GFS33_08330.
